# Ribosome biogenesis in eukaryotes - Hordeum vulgare subsp. vulgare (domesticated barley) (part 3 of 5)
KEGG pathway hvg03008
Organism: Hordeum vulgare subsp. vulgare (domesticated barley) (Eukaryotes > Plants > Monocots > Grass family)
Projected from a reference pathway through KEGG orthologs, so not all of it need apply to this organism.

[Genes]
  123423179: small subunit 18S ribosomal RNA [K01979]
  123423180: small subunit 18S ribosomal RNA [K01979]
  123423181: small subunit 18S ribosomal RNA [K01979]
  123423195: small subunit 18S ribosomal RNA [K01979]
  123423196: small subunit 18S ribosomal RNA [K01979]
  123423197: small subunit 18S ribosomal RNA [K01979]
  123423200: small subunit 18S ribosomal RNA [K01979]
  123423201: small subunit 18S ribosomal RNA [K01979]
  123423202: small subunit 18S ribosomal RNA [K01979]
  123423216: small subunit 18S ribosomal RNA [K01979]
  123423217: small subunit 18S ribosomal RNA [K01979]
  123423218: small subunit 18S ribosomal RNA [K01979]
  123423219: small subunit 18S ribosomal RNA [K01979]
  123423220: small subunit 18S ribosomal RNA [K01979]
  123423222: small subunit 18S ribosomal RNA [K01979]
  123423247: small subunit 18S ribosomal RNA [K01979]
  123423248: small subunit 18S ribosomal RNA [K01979]
  123423249: small subunit 18S ribosomal RNA [K01979]
  123423250: small subunit 18S ribosomal RNA [K01979]
  123423251: small subunit 18S ribosomal RNA [K01979]
  123423253: small subunit 18S ribosomal RNA [K01979]
  123423287: small subunit 18S ribosomal RNA [K01979]
  123423288: small subunit 18S ribosomal RNA [K01979]
  123423289: small subunit 18S ribosomal RNA [K01979]
  123423290: small subunit 18S ribosomal RNA [K01979]
  123423291: small subunit 18S ribosomal RNA [K01979]
  123423293: small subunit 18S ribosomal RNA [K01979]
  123423354: small subunit 18S ribosomal RNA [K01979]
  123423355: small subunit 18S ribosomal RNA [K01979]
  123423356: small subunit 18S ribosomal RNA [K01979]
  123423357: small subunit 18S ribosomal RNA [K01979]
  123423358: small subunit 18S ribosomal RNA [K01979]
  123423360: small subunit 18S ribosomal RNA [K01979]
  123423373: small subunit 18S ribosomal RNA [K01979]
  123423374: small subunit 18S ribosomal RNA [K01979]
  123423375: small subunit 18S ribosomal RNA [K01979]
  123423376: small subunit 18S ribosomal RNA [K01979]
  123423377: small subunit 18S ribosomal RNA [K01979]
  123423452: small subunit 18S ribosomal RNA [K01979]
  123423453: small subunit 18S ribosomal RNA [K01979]
  123423454: small subunit 18S ribosomal RNA [K01979]
  123423455: small subunit 18S ribosomal RNA [K01979]
  123423456: small subunit 18S ribosomal RNA [K01979]
  123423458: small subunit 18S ribosomal RNA [K01979]
  123423472: small subunit 18S ribosomal RNA [K01979]
  123423473: small subunit 18S ribosomal RNA [K01979]
  123423474: small subunit 18S ribosomal RNA [K01979]
  123423475: small subunit 18S ribosomal RNA [K01979]
  123423476: small subunit 18S ribosomal RNA [K01979]
  123423477: small subunit 18S ribosomal RNA [K01979]
  123423492: small subunit 18S ribosomal RNA [K01979]
  123423493: small subunit 18S ribosomal RNA [K01979]
  123423494: small subunit 18S ribosomal RNA [K01979]
  123423495: small subunit 18S ribosomal RNA [K01979]
  123423496: small subunit 18S ribosomal RNA [K01979]
  123423497: small subunit 18S ribosomal RNA [K01979]
  123423512: small subunit 18S ribosomal RNA [K01979]
  123423514: small subunit 18S ribosomal RNA [K01979]
  123423515: small subunit 18S ribosomal RNA [K01979]
  123423516: small subunit 18S ribosomal RNA [K01979]
  123423517: small subunit 18S ribosomal RNA [K01979]
  123423518: small subunit 18S ribosomal RNA [K01979]
  123423532: small subunit 18S ribosomal RNA [K01979]
  123423533: small subunit 18S ribosomal RNA [K01979]
  123423534: small subunit 18S ribosomal RNA [K01979]
  123423536: small subunit 18S ribosomal RNA [K01979]
  123423537: small subunit 18S ribosomal RNA [K01979]
  123423538: small subunit 18S ribosomal RNA [K01979]
  123423551: small subunit 18S ribosomal RNA [K01979]
  123423552: small subunit 18S ribosomal RNA [K01979]
  123423553: small subunit 18S ribosomal RNA [K01979]
  123423554: small subunit 18S ribosomal RNA [K01979]
  123423555: small subunit 18S ribosomal RNA [K01979]
  123423556: small subunit 18S ribosomal RNA [K01979]
  123423570: small subunit 18S ribosomal RNA [K01979]
  123423571: small subunit 18S ribosomal RNA [K01979]
  123423572: small subunit 18S ribosomal RNA [K01979]
  123423573: small subunit 18S ribosomal RNA [K01979]
  123423574: small subunit 18S ribosomal RNA [K01979]
  123423603: small subunit 18S ribosomal RNA [K01979]
  123423604: small subunit 18S ribosomal RNA [K01979]
  123423605: small subunit 18S ribosomal RNA [K01979]
  123423606: small subunit 18S ribosomal RNA [K01979]
  123423608: small subunit 18S ribosomal RNA [K01979]
  123423620: small subunit 18S ribosomal RNA [K01979]
  123423621: small subunit 18S ribosomal RNA [K01979]
  123423622: small subunit 18S ribosomal RNA [K01979]
  123423623: small subunit 18S ribosomal RNA [K01979]
  123423624: small subunit 18S ribosomal RNA [K01979]
  123423663: small subunit 18S ribosomal RNA [K01979]
  123423664: small subunit 18S ribosomal RNA [K01979]
  123423665: small subunit 18S ribosomal RNA [K01979]
  123423666: small subunit 18S ribosomal RNA [K01979]
  123423667: small subunit 18S ribosomal RNA [K01979]
  123423668: small subunit 18S ribosomal RNA [K01979]
  123423699: small subunit 18S ribosomal RNA [K01979]
  123423700: small subunit 18S ribosomal RNA [K01979]
  123423701: small subunit 18S ribosomal RNA [K01979]
  123423702: small subunit 18S ribosomal RNA [K01979]
  123423703: small subunit 18S ribosomal RNA [K01979]
  123423716: small subunit 18S ribosomal RNA [K01979]
  123423717: small subunit 18S ribosomal RNA [K01979]
  123423718: small subunit 18S ribosomal RNA [K01979]
  123423719: small subunit 18S ribosomal RNA [K01979]
  123423721: small subunit 18S ribosomal RNA [K01979]
  123423733: small subunit 18S ribosomal RNA [K01979]
  123423734: small subunit 18S ribosomal RNA [K01979]
  123423735: small subunit 18S ribosomal RNA [K01979]
  123423736: small subunit 18S ribosomal RNA [K01979]
  123423737: small subunit 18S ribosomal RNA [K01979]
  123423750: small subunit 18S ribosomal RNA [K01979]
  123423751: small subunit 18S ribosomal RNA [K01979]
  123423752: small subunit 18S ribosomal RNA [K01979]
  123423754: small subunit 18S ribosomal RNA [K01979]
  123423755: small subunit 18S ribosomal RNA [K01979]
  123423756: small subunit 18S ribosomal RNA [K01979]
  123423769: small subunit 18S ribosomal RNA [K01979]
  123423770: small subunit 18S ribosomal RNA [K01979]
  123423771: small subunit 18S ribosomal RNA [K01979]
  123423772: small subunit 18S ribosomal RNA [K01979]
  123423773: small subunit 18S ribosomal RNA [K01979]
  123423774: small subunit 18S ribosomal RNA [K01979]
  123423817: small subunit 18S ribosomal RNA [K01979]
  123423818: small subunit 18S ribosomal RNA [K01979]
  123423819: small subunit 18S ribosomal RNA [K01979]
  123423820: small subunit 18S ribosomal RNA [K01979]
  123423821: small subunit 18S ribosomal RNA [K01979]
  123423843: small subunit 18S ribosomal RNA [K01979]
  123423844: small subunit 18S ribosomal RNA [K01979]
  123423845: small subunit 18S ribosomal RNA [K01979]
  123423846: small subunit 18S ribosomal RNA [K01979]
  123423847: small subunit 18S ribosomal RNA [K01979]
  123423872: small subunit 18S ribosomal RNA [K01979]
  123423874: small subunit 18S ribosomal RNA [K01979]
  123423875: small subunit 18S ribosomal RNA [K01979]
  123423876: small subunit 18S ribosomal RNA [K01979]
  123423877: small subunit 18S ribosomal RNA [K01979]
  123423911: small subunit 18S ribosomal RNA [K01979]
  123423913: small subunit 18S ribosomal RNA [K01979]
  123423914: small subunit 18S ribosomal RNA [K01979]
  123423915: small subunit 18S ribosomal RNA [K01979]
  123423916: small subunit 18S ribosomal RNA [K01979]
  123423929: small subunit 18S ribosomal RNA [K01979]
  123423930: small subunit 18S ribosomal RNA [K01979]
  123423931: small subunit 18S ribosomal RNA [K01979]
  123423932: small subunit 18S ribosomal RNA [K01979]
  123423933: small subunit 18S ribosomal RNA [K01979]
  123424065: small subunit 18S ribosomal RNA [K01979]
  123424066: small subunit 18S ribosomal RNA [K01979]
  123424067: small subunit 18S ribosomal RNA [K01979]
  123424068: small subunit 18S ribosomal RNA [K01979]
  123424069: small subunit 18S ribosomal RNA [K01979]
  123424070: small subunit 18S ribosomal RNA [K01979]
  123424071: small subunit 18S ribosomal RNA [K01979]
  123424073: small subunit 18S ribosomal RNA [K01979]
  123424074: small subunit 18S ribosomal RNA [K01979]
  123424075: small subunit 18S ribosomal RNA [K01979]
  123424076: small subunit 18S ribosomal RNA [K01979]
  123424077: small subunit 18S ribosomal RNA [K01979]
  123424078: small subunit 18S ribosomal RNA [K01979]
  123424079: small subunit 18S ribosomal RNA [K01979]
  123424080: small subunit 18S ribosomal RNA [K01979]
  123424081: small subunit 18S ribosomal RNA [K01979]
  123424082: small subunit 18S ribosomal RNA [K01979]
  123424084: small subunit 18S ribosomal RNA [K01979]
  123424085: small subunit 18S ribosomal RNA [K01979]
  123424086: small subunit 18S ribosomal RNA [K01979]
  123424087: small subunit 18S ribosomal RNA [K01979]
  123424088: small subunit 18S ribosomal RNA [K01979]
  123424089: small subunit 18S ribosomal RNA [K01979]
  123424090: small subunit 18S ribosomal RNA [K01979]
  123424091: small subunit 18S ribosomal RNA [K01979]
  123424092: small subunit 18S ribosomal RNA [K01979]
  123424093: small subunit 18S ribosomal RNA [K01979]
  123424095: small subunit 18S ribosomal RNA [K01979]
  123424096: small subunit 18S ribosomal RNA [K01979]
  123424097: small subunit 18S ribosomal RNA [K01979]
  123424098: small subunit 18S ribosomal RNA [K01979]
  123424099: small subunit 18S ribosomal RNA [K01979]
  123424100: small subunit 18S ribosomal RNA [K01979]
  123424101: small subunit 18S ribosomal RNA [K01979]
  123424102: small subunit 18S ribosomal RNA [K01979]
  123424103: small subunit 18S ribosomal RNA [K01979]
  123424104: small subunit 18S ribosomal RNA [K01979]
  123424106: small subunit 18S ribosomal RNA [K01979]
  123424107: small subunit 18S ribosomal RNA [K01979]
  123424108: small subunit 18S ribosomal RNA [K01979]
  123424109: small subunit 18S ribosomal RNA [K01979]
  123433850: small subunit 18S ribosomal RNA [K01979]
  123433851: small subunit 18S ribosomal RNA [K01979]
  123433852: small subunit 18S ribosomal RNA [K01979]
  123400224: large subunit 28S/25S ribosomal RNA [K01982]
  123400225: large subunit 28S/25S ribosomal RNA [K01982]
  123400226: large subunit 28S/25S ribosomal RNA [K01982]
  123400228: large subunit 28S/25S ribosomal RNA [K01982]
  123400229: large subunit 28S/25S ribosomal RNA [K01982]
  123400231: large subunit 28S/25S ribosomal RNA [K01982]
  123400232: large subunit 28S/25S ribosomal RNA [K01982]
  123400233: large subunit 28S/25S ribosomal RNA [K01982]
  123400234: large subunit 28S/25S ribosomal RNA [K01982]
  123400235: large subunit 28S/25S ribosomal RNA [K01982]
  123400236: large subunit 28S/25S ribosomal RNA [K01982]
  123400237: large subunit 28S/25S ribosomal RNA [K01982]
  123400238: large subunit 28S/25S ribosomal RNA [K01982]
  123400239: large subunit 28S/25S ribosomal RNA [K01982]
  123400240: large subunit 28S/25S ribosomal RNA [K01982]
  123400242: large subunit 28S/25S ribosomal RNA [K01982]
  123400244: large subunit 28S/25S ribosomal RNA [K01982]
  123400245: large subunit 28S/25S ribosomal RNA [K01982]
  123400246: large subunit 28S/25S ribosomal RNA [K01982]
  123400247: large subunit 28S/25S ribosomal RNA [K01982]
  123400248: large subunit 28S/25S ribosomal RNA [K01982]
  123400249: large subunit 28S/25S ribosomal RNA [K01982]
  123400250: large subunit 28S/25S ribosomal RNA [K01982]
  123400251: large subunit 28S/25S ribosomal RNA [K01982]
  123400252: large subunit 28S/25S ribosomal RNA [K01982]
  123400254: large subunit 28S/25S ribosomal RNA [K01982]
  123400255: large subunit 28S/25S ribosomal RNA [K01982]
  123400256: large subunit 28S/25S ribosomal RNA [K01982]
  123400257: large subunit 28S/25S ribosomal RNA [K01982]
  123400258: large subunit 28S/25S ribosomal RNA [K01982]
  123400260: large subunit 28S/25S ribosomal RNA [K01982]
  123400261: large subunit 28S/25S ribosomal RNA [K01982]
  123400262: large subunit 28S/25S ribosomal RNA [K01982]
  123400263: large subunit 28S/25S ribosomal RNA [K01982]
  123400264: large subunit 28S/25S ribosomal RNA [K01982]
  123400266: large subunit 28S/25S ribosomal RNA [K01982]
  123400267: large subunit 28S/25S ribosomal RNA [K01982]
  123400268: large subunit 28S/25S ribosomal RNA [K01982]
  123400269: large subunit 28S/25S ribosomal RNA [K01982]
  123400270: large subunit 28S/25S ribosomal RNA [K01982]
  123400271: large subunit 28S/25S ribosomal RNA [K01982]
  123400272: large subunit 28S/25S ribosomal RNA [K01982]
  123400273: large subunit 28S/25S ribosomal RNA [K01982]
  123400274: large subunit 28S/25S ribosomal RNA [K01982]
  123400276: large subunit 28S/25S ribosomal RNA [K01982]
  123400278: large subunit 28S/25S ribosomal RNA [K01982]
  123400279: large subunit 28S/25S ribosomal RNA [K01982]
  123400280: large subunit 28S/25S ribosomal RNA [K01982]
  123400281: large subunit 28S/25S ribosomal RNA [K01982]
  123400282: large subunit 28S/25S ribosomal RNA [K01982]
  123400284: large subunit 28S/25S ribosomal RNA [K01982]
  123400285: large subunit 28S/25S ribosomal RNA [K01982]
  123400286: large subunit 28S/25S ribosomal RNA [K01982]
  123400287: large subunit 28S/25S ribosomal RNA [K01982]
  123400288: large subunit 28S/25S ribosomal RNA [K01982]
  123400290: large subunit 28S/25S ribosomal RNA [K01982]
  123400291: large subunit 28S/25S ribosomal RNA [K01982]
  123400292: large subunit 28S/25S ribosomal RNA [K01982]
  123400293: large subunit 28S/25S ribosomal RNA [K01982]
  123400294: large subunit 28S/25S ribosomal RNA [K01982]
  123400295: large subunit 28S/25S ribosomal RNA [K01982]
  123400296: large subunit 28S/25S ribosomal RNA [K01982]
  123400297: large subunit 28S/25S ribosomal RNA [K01982]
  123400298: large subunit 28S/25S ribosomal RNA [K01982]
  123400299: large subunit 28S/25S ribosomal RNA [K01982]
  123400301: large subunit 28S/25S ribosomal RNA [K01982]
  123400302: large subunit 28S/25S ribosomal RNA [K01982]
  123400303: large subunit 28S/25S ribosomal RNA [K01982]
  123400304: large subunit 28S/25S ribosomal RNA [K01982]
  123400305: large subunit 28S/25S ribosomal RNA [K01982]
  123400307: large subunit 28S/25S ribosomal RNA [K01982]
  123400308: large subunit 28S/25S ribosomal RNA [K01982]
  123400309: large subunit 28S/25S ribosomal RNA [K01982]
  123400310: large subunit 28S/25S ribosomal RNA [K01982]
  123400311: large subunit 28S/25S ribosomal RNA [K01982]
  123400313: large subunit 28S/25S ribosomal RNA [K01982]
  123400314: large subunit 28S/25S ribosomal RNA [K01982]
  123400315: large subunit 28S/25S ribosomal RNA [K01982]
  123400316: large subunit 28S/25S ribosomal RNA [K01982]
  123400317: large subunit 28S/25S ribosomal RNA [K01982]
  123400318: large subunit 28S/25S ribosomal RNA [K01982]
  123400319: large subunit 28S/25S ribosomal RNA [K01982]
  123400320: large subunit 28S/25S ribosomal RNA [K01982]
  123400321: large subunit 28S/25S ribosomal RNA [K01982]
  123400323: large subunit 28S/25S ribosomal RNA [K01982]
  123400757: large subunit 28S/25S ribosomal RNA [K01982]
  123400758: large subunit 28S/25S ribosomal RNA [K01982]
  123400759: large subunit 28S/25S ribosomal RNA [K01982]
  123400760: large subunit 28S/25S ribosomal RNA [K01982]
  123400761: large subunit 28S/25S ribosomal RNA [K01982]
  123400762: large subunit 28S/25S ribosomal RNA [K01982]
  123400763: large subunit 28S/25S ribosomal RNA [K01982]
  123400764: large subunit 28S/25S ribosomal RNA [K01982]
  123400765: large subunit 28S/25S ribosomal RNA [K01982]
  123400766: large subunit 28S/25S ribosomal RNA [K01982]
  123400769: large subunit 28S/25S ribosomal RNA [K01982]
  123400770: large subunit 28S/25S ribosomal RNA [K01982]
  123400771: large subunit 28S/25S ribosomal RNA [K01982]
  123400772: large subunit 28S/25S ribosomal RNA [K01982]
  123400773: large subunit 28S/25S ribosomal RNA [K01982]
  123400774: large subunit 28S/25S ribosomal RNA [K01982]
  123400775: large subunit 28S/25S ribosomal RNA [K01982]
  123400776: large subunit 28S/25S ribosomal RNA [K01982]
  123400777: large subunit 28S/25S ribosomal RNA [K01982]
  123400779: large subunit 28S/25S ribosomal RNA [K01982]
  123400781: large subunit 28S/25S ribosomal RNA [K01982]
  123400782: large subunit 28S/25S ribosomal RNA [K01982]
  123400783: large subunit 28S/25S ribosomal RNA [K01982]
  123400785: large subunit 28S/25S ribosomal RNA [K01982]
  123400786: large subunit 28S/25S ribosomal RNA [K01982]
  123406775: large subunit 28S/25S ribosomal RNA [K01982]
  123406776: large subunit 28S/25S ribosomal RNA [K01982]
  123406777: large subunit 28S/25S ribosomal RNA [K01982]
  123406778: large subunit 28S/25S ribosomal RNA [K01982]
  123406779: large subunit 28S/25S ribosomal RNA [K01982]
  123406780: large subunit 28S/25S ribosomal RNA [K01982]
  123406781: large subunit 28S/25S ribosomal RNA [K01982]
  123406783: large subunit 28S/25S ribosomal RNA [K01982]
  123406784: large subunit 28S/25S ribosomal RNA [K01982]
  123406785: large subunit 28S/25S ribosomal RNA [K01982]
  123406786: large subunit 28S/25S ribosomal RNA [K01982]
  123406787: large subunit 28S/25S ribosomal RNA [K01982]
  123406788: large subunit 28S/25S ribosomal RNA [K01982]
  123406789: large subunit 28S/25S ribosomal RNA [K01982]
  123406790: large subunit 28S/25S ribosomal RNA [K01982]
  123406791: large subunit 28S/25S ribosomal RNA [K01982]
  123406793: large subunit 28S/25S ribosomal RNA [K01982]
  123406795: large subunit 28S/25S ribosomal RNA [K01982]
  123406796: large subunit 28S/25S ribosomal RNA [K01982]
  123406797: large subunit 28S/25S ribosomal RNA [K01982]
  123406798: large subunit 28S/25S ribosomal RNA [K01982]
  123406799: large subunit 28S/25S ribosomal RNA [K01982]
  123406800: large subunit 28S/25S ribosomal RNA [K01982]
  123406801: large subunit 28S/25S ribosomal RNA [K01982]
  123406802: large subunit 28S/25S ribosomal RNA [K01982]
  123406804: large subunit 28S/25S ribosomal RNA [K01982]
  123406805: large subunit 28S/25S ribosomal RNA [K01982]
  123406807: large subunit 28S/25S ribosomal RNA [K01982]
  123406808: large subunit 28S/25S ribosomal RNA [K01982]
  123406809: large subunit 28S/25S ribosomal RNA [K01982]
  123406810: large subunit 28S/25S ribosomal RNA [K01982]
  123406811: large subunit 28S/25S ribosomal RNA [K01982]
  123406812: large subunit 28S/25S ribosomal RNA [K01982]
  123406813: large subunit 28S/25S ribosomal RNA [K01982]
  123406814: large subunit 28S/25S ribosomal RNA [K01982]
  123406815: large subunit 28S/25S ribosomal RNA [K01982]
  123406816: large subunit 28S/25S ribosomal RNA [K01982]
  123406818: large subunit 28S/25S ribosomal RNA [K01982]
  123406820: large subunit 28S/25S ribosomal RNA [K01982]
  123406821: large subunit 28S/25S ribosomal RNA [K01982]
  123406822: large subunit 28S/25S ribosomal RNA [K01982]
  123406823: large subunit 28S/25S ribosomal RNA [K01982]
  123406824: large subunit 28S/25S ribosomal RNA [K01982]
  123406825: large subunit 28S/25S ribosomal RNA [K01982]
  123406826: large subunit 28S/25S ribosomal RNA [K01982]
  123406827: large subunit 28S/25S ribosomal RNA [K01982]
  123406828: large subunit 28S/25S ribosomal RNA [K01982]
  123406830: large subunit 28S/25S ribosomal RNA [K01982]
  123406831: large subunit 28S/25S ribosomal RNA [K01982]
  123406832: large subunit 28S/25S ribosomal RNA [K01982]
  123406833: large subunit 28S/25S ribosomal RNA [K01982]
  123414577: large subunit 28S/25S ribosomal RNA [K01982]
  123414579: large subunit 28S/25S ribosomal RNA [K01982]
  123414581: large subunit 28S/25S ribosomal RNA [K01982]
  123414582: large subunit 28S/25S ribosomal RNA [K01982]
  123414583: large subunit 28S/25S ribosomal RNA [K01982]
  123414584: large subunit 28S/25S ribosomal RNA [K01982]
  123414585: large subunit 28S/25S ribosomal RNA [K01982]
  123414586: large subunit 28S/25S ribosomal RNA [K01982]
  123414587: large subunit 28S/25S ribosomal RNA [K01982]
  123414588: large subunit 28S/25S ribosomal RNA [K01982]
  123414589: large subunit 28S/25S ribosomal RNA [K01982]
  123417118: large subunit 28S/25S ribosomal RNA [K01982]
  123417120: large subunit 28S/25S ribosomal RNA [K01982]
  123417121: large subunit 28S/25S ribosomal RNA [K01982]
  123417122: large subunit 28S/25S ribosomal RNA [K01982]
  123417123: large subunit 28S/25S ribosomal RNA [K01982]
  123417124: large subunit 28S/25S ribosomal RNA [K01982]
  123417125: large subunit 28S/25S ribosomal RNA [K01982]
  123417126: large subunit 28S/25S ribosomal RNA [K01982]
  123417128: large subunit 28S/25S ribosomal RNA [K01982]
  123417129: large subunit 28S/25S ribosomal RNA [K01982]
  123417130: large subunit 28S/25S ribosomal RNA [K01982]
  123417132: large subunit 28S/25S ribosomal RNA [K01982]
  123417133: large subunit 28S/25S ribosomal RNA [K01982]
  123417134: large subunit 28S/25S ribosomal RNA [K01982]
  123417135: large subunit 28S/25S ribosomal RNA [K01982]
  123417136: large subunit 28S/25S ribosomal RNA [K01982]
  123417137: large subunit 28S/25S ribosomal RNA [K01982]
  123417138: large subunit 28S/25S ribosomal RNA [K01982]
  123417139: large subunit 28S/25S ribosomal RNA [K01982]
  123417140: large subunit 28S/25S ribosomal RNA [K01982]
  123417141: large subunit 28S/25S ribosomal RNA [K01982]
  123417143: large subunit 28S/25S ribosomal RNA [K01982]
  123417144: large subunit 28S/25S ribosomal RNA [K01982]
  123417145: large subunit 28S/25S ribosomal RNA [K01982]
  123417146: large subunit 28S/25S ribosomal RNA [K01982]
  123417147: large subunit 28S/25S ribosomal RNA [K01982]
  123417148: large subunit 28S/25S ribosomal RNA [K01982]
  123417149: large subunit 28S/25S ribosomal RNA [K01982]
  123417150: large subunit 28S/25S ribosomal RNA [K01982]
  123417151: large subunit 28S/25S ribosomal RNA [K01982]
  123417152: large subunit 28S/25S ribosomal RNA [K01982]
  123417155: large subunit 28S/25S ribosomal RNA [K01982]
  123417156: large subunit 28S/25S ribosomal RNA [K01982]
  123417157: large subunit 28S/25S ribosomal RNA [K01982]
  123417158: large subunit 28S/25S ribosomal RNA [K01982]
  123417253: large subunit 28S/25S ribosomal RNA [K01982]
  123417254: large subunit 28S/25S ribosomal RNA [K01982]
  123417255: large subunit 28S/25S ribosomal RNA [K01982]
  123417256: large subunit 28S/25S ribosomal RNA [K01982]
  123417257: large subunit 28S/25S ribosomal RNA [K01982]
  123417258: large subunit 28S/25S ribosomal RNA [K01982]
  123417259: large subunit 28S/25S ribosomal RNA [K01982]
  123417262: large subunit 28S/25S ribosomal RNA [K01982]
  123417263: large subunit 28S/25S ribosomal RNA [K01982]
  123417264: large subunit 28S/25S ribosomal RNA [K01982]
  123417265: large subunit 28S/25S ribosomal RNA [K01982]
  123417266: large subunit 28S/25S ribosomal RNA [K01982]
  123417267: large subunit 28S/25S ribosomal RNA [K01982]
  123417268: large subunit 28S/25S ribosomal RNA [K01982]
  123417269: large subunit 28S/25S ribosomal RNA [K01982]
  123417270: large subunit 28S/25S ribosomal RNA [K01982]
  123417271: large subunit 28S/25S ribosomal RNA [K01982]
  123417273: large subunit 28S/25S ribosomal RNA [K01982]
  123417274: large subunit 28S/25S ribosomal RNA [K01982]
  123417275: large subunit 28S/25S ribosomal RNA [K01982]
  123417277: large subunit 28S/25S ribosomal RNA [K01982]
  123417278: large subunit 28S/25S ribosomal RNA [K01982]
  123417279: large subunit 28S/25S ribosomal RNA [K01982]
  123417280: large subunit 28S/25S ribosomal RNA [K01982]
  123417281: large subunit 28S/25S ribosomal RNA [K01982]
  123417282: large subunit 28S/25S ribosomal RNA [K01982]
  123417283: large subunit 28S/25S ribosomal RNA [K01982]
  123417285: large subunit 28S/25S ribosomal RNA [K01982]
  123417286: large subunit 28S/25S ribosomal RNA [K01982]
  123417287: large subunit 28S/25S ribosomal RNA [K01982]
  123417288: large subunit 28S/25S ribosomal RNA [K01982]
  123417289: large subunit 28S/25S ribosomal RNA [K01982]
  123417290: large subunit 28S/25S ribosomal RNA [K01982]
  123417291: large subunit 28S/25S ribosomal RNA [K01982]
  123417293: large subunit 28S/25S ribosomal RNA [K01982]
  123417294: large subunit 28S/25S ribosomal RNA [K01982]
  123417295: large subunit 28S/25S ribosomal RNA [K01982]
  123417297: large subunit 28S/25S ribosomal RNA [K01982]
  123417299: large subunit 28S/25S ribosomal RNA [K01982]
  123417300: large subunit 28S/25S ribosomal RNA [K01982]
  123417301: large subunit 28S/25S ribosomal RNA [K01982]
  123417302: large subunit 28S/25S ribosomal RNA [K01982]
  123417808: large subunit 28S/25S ribosomal RNA [K01982]
  123417809: large subunit 28S/25S ribosomal RNA [K01982]
  123417811: large subunit 28S/25S ribosomal RNA [K01982]
  123417812: large subunit 28S/25S ribosomal RNA [K01982]
  123417813: large subunit 28S/25S ribosomal RNA [K01982]
  123417814: large subunit 28S/25S ribosomal RNA [K01982]
  123417815: large subunit 28S/25S ribosomal RNA [K01982]
  123417817: large subunit 28S/25S ribosomal RNA [K01982]
  123417818: large subunit 28S/25S ribosomal RNA [K01982]
  123417819: large subunit 28S/25S ribosomal RNA [K01982]
  123417820: large subunit 28S/25S ribosomal RNA [K01982]
  123417821: large subunit 28S/25S ribosomal RNA [K01982]
  123417822: large subunit 28S/25S ribosomal RNA [K01982]
  123417823: large subunit 28S/25S ribosomal RNA [K01982]
  123417824: large subunit 28S/25S ribosomal RNA [K01982]
  123417825: large subunit 28S/25S ribosomal RNA [K01982]
  123417827: large subunit 28S/25S ribosomal RNA [K01982]
  123417829: large subunit 28S/25S ribosomal RNA [K01982]
  123417830: large subunit 28S/25S ribosomal RNA [K01982]
  123417831: large subunit 28S/25S ribosomal RNA [K01982]
  123417833: large subunit 28S/25S ribosomal RNA [K01982]
  123417834: large subunit 28S/25S ribosomal RNA [K01982]
  123417835: large subunit 28S/25S ribosomal RNA [K01982]
  123417836: large subunit 28S/25S ribosomal RNA [K01982]
  123417837: large subunit 28S/25S ribosomal RNA [K01982]
  123417838: large subunit 28S/25S ribosomal RNA [K01982]
  123417839: large subunit 28S/25S ribosomal RNA [K01982]
  123417841: large subunit 28S/25S ribosomal RNA [K01982]
  123417842: large subunit 28S/25S ribosomal RNA [K01982]
  123417844: large subunit 28S/25S ribosomal RNA [K01982]
  123417845: large subunit 28S/25S ribosomal RNA [K01982]
  123417846: large subunit 28S/25S ribosomal RNA [K01982]
  123417847: large subunit 28S/25S ribosomal RNA [K01982]
  123417916: large subunit 28S/25S ribosomal RNA [K01982]
  123417917: large subunit 28S/25S ribosomal RNA [K01982]
  123417919: large subunit 28S/25S ribosomal RNA [K01982]
  123417921: large subunit 28S/25S ribosomal RNA [K01982]
  123417922: large subunit 28S/25S ribosomal RNA [K01982]
  123417923: large subunit 28S/25S ribosomal RNA [K01982]
  123417924: large subunit 28S/25S ribosomal RNA [K01982]
  123417925: large subunit 28S/25S ribosomal RNA [K01982]
  123417926: large subunit 28S/25S ribosomal RNA [K01982]
  123417927: large subunit 28S/25S ribosomal RNA [K01982]
  123417928: large subunit 28S/25S ribosomal RNA [K01982]
  123417929: large subunit 28S/25S ribosomal RNA [K01982]
  123417932: large subunit 28S/25S ribosomal RNA [K01982]
  123417933: large subunit 28S/25S ribosomal RNA [K01982]
  123417934: large subunit 28S/25S ribosomal RNA [K01982]
  123417935: large subunit 28S/25S ribosomal RNA [K01982]
  123417936: large subunit 28S/25S ribosomal RNA [K01982]
  123417937: large subunit 28S/25S ribosomal RNA [K01982]
  123417938: large subunit 28S/25S ribosomal RNA [K01982]
  123417939: large subunit 28S/25S ribosomal RNA [K01982]
  123417940: large subunit 28S/25S ribosomal RNA [K01982]
  123417941: large subunit 28S/25S ribosomal RNA [K01982]
  123417943: large subunit 28S/25S ribosomal RNA [K01982]
  123417944: large subunit 28S/25S ribosomal RNA [K01982]
  123417945: large subunit 28S/25S ribosomal RNA [K01982]
  123417946: large subunit 28S/25S ribosomal RNA [K01982]
  123417948: large subunit 28S/25S ribosomal RNA [K01982]
  123417949: large subunit 28S/25S ribosomal RNA [K01982]
  123417950: large subunit 28S/25S ribosomal RNA [K01982]
  123417951: large subunit 28S/25S ribosomal RNA [K01982]
  123417952: large subunit 28S/25S ribosomal RNA [K01982]
  123418014: large subunit 28S/25S ribosomal RNA [K01982]
  123418015: large subunit 28S/25S ribosomal RNA [K01982]
  123418016: large subunit 28S/25S ribosomal RNA [K01982]
  123418017: large subunit 28S/25S ribosomal RNA [K01982]
  123418019: large subunit 28S/25S ribosomal RNA [K01982]
  123418020: large subunit 28S/25S ribosomal RNA [K01982]
  123418021: large subunit 28S/25S ribosomal RNA [K01982]
  123418022: large subunit 28S/25S ribosomal RNA [K01982]
  123418023: large subunit 28S/25S ribosomal RNA [K01982]
  123418024: large subunit 28S/25S ribosomal RNA [K01982]
  123418025: large subunit 28S/25S ribosomal RNA [K01982]
  123418026: large subunit 28S/25S ribosomal RNA [K01982]
  123418028: large subunit 28S/25S ribosomal RNA [K01982]
  123418029: large subunit 28S/25S ribosomal RNA [K01982]
  123418031: large subunit 28S/25S ribosomal RNA [K01982]
  123418032: large subunit 28S/25S ribosomal RNA [K01982]
  123418033: large subunit 28S/25S ribosomal RNA [K01982]
  123418034: large subunit 28S/25S ribosomal RNA [K01982]
  123418035: large subunit 28S/25S ribosomal RNA [K01982]
  123418036: large subunit 28S/25S ribosomal RNA [K01982]
  123418037: large subunit 28S/25S ribosomal RNA [K01982]
  123418038: large subunit 28S/25S ribosomal RNA [K01982]
  123418039: large subunit 28S/25S ribosomal RNA [K01982]
  123418040: large subunit 28S/25S ribosomal RNA [K01982]
  123418042: large subunit 28S/25S ribosomal RNA [K01982]
  123418044: large subunit 28S/25S ribosomal RNA [K01982]
  123418045: large subunit 28S/25S ribosomal RNA [K01982]
  123418046: large subunit 28S/25S ribosomal RNA [K01982]
  123418047: large subunit 28S/25S ribosomal RNA [K01982]
  123418048: large subunit 28S/25S ribosomal RNA [K01982]
  123418102: large subunit 28S/25S ribosomal RNA [K01982]
  123418103: large subunit 28S/25S ribosomal RNA [K01982]
  123418105: large subunit 28S/25S ribosomal RNA [K01982]
  123418106: large subunit 28S/25S ribosomal RNA [K01982]
  123418107: large subunit 28S/25S ribosomal RNA [K01982]
  123418108: large subunit 28S/25S ribosomal RNA [K01982]
  123418109: large subunit 28S/25S ribosomal RNA [K01982]
  123418110: large subunit 28S/25S ribosomal RNA [K01982]
  123418111: large subunit 28S/25S ribosomal RNA [K01982]
  123418112: large subunit 28S/25S ribosomal RNA [K01982]
  123418114: large subunit 28S/25S ribosomal RNA [K01982]
  123418115: large subunit 28S/25S ribosomal RNA [K01982]
  123418117: large subunit 28S/25S ribosomal RNA [K01982]
  123418118: large subunit 28S/25S ribosomal RNA [K01982]
  123418119: large subunit 28S/25S ribosomal RNA [K01982]
  123418120: large subunit 28S/25S ribosomal RNA [K01982]
  123418121: large subunit 28S/25S ribosomal RNA [K01982]
  123418122: large subunit 28S/25S ribosomal RNA [K01982]
  123418123: large subunit 28S/25S ribosomal RNA [K01982]
  123418124: large subunit 28S/25S ribosomal RNA [K01982]
  123418125: large subunit 28S/25S ribosomal RNA [K01982]
  123418126: large subunit 28S/25S ribosomal RNA [K01982]
  123418128: large subunit 28S/25S ribosomal RNA [K01982]
  123418129: large subunit 28S/25S ribosomal RNA [K01982]
  123418130: large subunit 28S/25S ribosomal RNA [K01982]
  123418131: large subunit 28S/25S ribosomal RNA [K01982]
  123418222: large subunit 28S/25S ribosomal RNA [K01982]
  123418223: large subunit 28S/25S ribosomal RNA [K01982]
  123418224: large subunit 28S/25S ribosomal RNA [K01982]
  123418225: large subunit 28S/25S ribosomal RNA [K01982]
  123418226: large subunit 28S/25S ribosomal RNA [K01982]
  123418228: large subunit 28S/25S ribosomal RNA [K01982]
  123418230: large subunit 28S/25S ribosomal RNA [K01982]
  123418231: large subunit 28S/25S ribosomal RNA [K01982]
  123418232: large subunit 28S/25S ribosomal RNA [K01982]
  123418233: large subunit 28S/25S ribosomal RNA [K01982]
  123418234: large subunit 28S/25S ribosomal RNA [K01982]
  123418235: large subunit 28S/25S ribosomal RNA [K01982]
  123418236: large subunit 28S/25S ribosomal RNA [K01982]
  123418237: large subunit 28S/25S ribosomal RNA [K01982]
  123418238: large subunit 28S/25S ribosomal RNA [K01982]
  123418240: large subunit 28S/25S ribosomal RNA [K01982]
  123418284: large subunit 28S/25S ribosomal RNA [K01982]
  123418286: large subunit 28S/25S ribosomal RNA [K01982]
  123418287: large subunit 28S/25S ribosomal RNA [K01982]
  123418288: large subunit 28S/25S ribosomal RNA [K01982]
  123418289: large subunit 28S/25S ribosomal RNA [K01982]
  123418290: large subunit 28S/25S ribosomal RNA [K01982]
  123418332: large subunit 28S/25S ribosomal RNA [K01982]
  123418333: large subunit 28S/25S ribosomal RNA [K01982]
  123418334: large subunit 28S/25S ribosomal RNA [K01982]
  123418335: large subunit 28S/25S ribosomal RNA [K01982]
  123418336: large subunit 28S/25S ribosomal RNA [K01982]
  123418338: large subunit 28S/25S ribosomal RNA [K01982]
  123418339: large subunit 28S/25S ribosomal RNA [K01982]
  123418340: large subunit 28S/25S ribosomal RNA [K01982]
  123418341: large subunit 28S/25S ribosomal RNA [K01982]
  123418342: large subunit 28S/25S ribosomal RNA [K01982]
  123418343: large subunit 28S/25S ribosomal RNA [K01982]
  123418384: large subunit 28S/25S ribosomal RNA [K01982]
  123418385: large subunit 28S/25S ribosomal RNA [K01982]
  123418386: large subunit 28S/25S ribosomal RNA [K01982]
  123418388: large subunit 28S/25S ribosomal RNA [K01982]
  123418389: large subunit 28S/25S ribosomal RNA [K01982]
  123418390: large subunit 28S/25S ribosomal RNA [K01982]
  123418391: large subunit 28S/25S ribosomal RNA [K01982]
  123418393: large subunit 28S/25S ribosomal RNA [K01982]
  123418395: large subunit 28S/25S ribosomal RNA [K01982]
  123418396: large subunit 28S/25S ribosomal RNA [K01982]
  123418397: large subunit 28S/25S ribosomal RNA [K01982]
  123418398: large subunit 28S/25S ribosomal RNA [K01982]
  123418399: large subunit 28S/25S ribosomal RNA [K01982]
  123418401: large subunit 28S/25S ribosomal RNA [K01982]
  123418402: large subunit 28S/25S ribosomal RNA [K01982]
  123418403: large subunit 28S/25S ribosomal RNA [K01982]
  123418404: large subunit 28S/25S ribosomal RNA [K01982]
  123418446: large subunit 28S/25S ribosomal RNA [K01982]
  123418447: large subunit 28S/25S ribosomal RNA [K01982]
  123418448: large subunit 28S/25S ribosomal RNA [K01982]
  123418449: large subunit 28S/25S ribosomal RNA [K01982]
  123418450: large subunit 28S/25S ribosomal RNA [K01982]
  123418452: large subunit 28S/25S ribosomal RNA [K01982]
  123418453: large subunit 28S/25S ribosomal RNA [K01982]
  123418454: large subunit 28S/25S ribosomal RNA [K01982]
  123418455: large subunit 28S/25S ribosomal RNA [K01982]
  123418457: large subunit 28S/25S ribosomal RNA [K01982]
  123418467: large subunit 28S/25S ribosomal RNA [K01982]
  123418469: large subunit 28S/25S ribosomal RNA [K01982]
  123418470: large subunit 28S/25S ribosomal RNA [K01982]
  123418471: large subunit 28S/25S ribosomal RNA [K01982]
  123418508: large subunit 28S/25S ribosomal RNA [K01982]
  123418509: large subunit 28S/25S ribosomal RNA [K01982]
  123418510: large subunit 28S/25S ribosomal RNA [K01982]
  123418511: large subunit 28S/25S ribosomal RNA [K01982]
  123418512: large subunit 28S/25S ribosomal RNA [K01982]
  123418513: large subunit 28S/25S ribosomal RNA [K01982]
  123418514: large subunit 28S/25S ribosomal RNA [K01982]
  123418515: large subunit 28S/25S ribosomal RNA [K01982]
  123418517: large subunit 28S/25S ribosomal RNA [K01982]
  123418519: large subunit 28S/25S ribosomal RNA [K01982]
  123418520: large subunit 28S/25S ribosomal RNA [K01982]
  123418521: large subunit 28S/25S ribosomal RNA [K01982]
  123418522: large subunit 28S/25S ribosomal RNA [K01982]
  123418523: large subunit 28S/25S ribosomal RNA [K01982]
  123418556: large subunit 28S/25S ribosomal RNA [K01982]
  123418557: large subunit 28S/25S ribosomal RNA [K01982]
  123418559: large subunit 28S/25S ribosomal RNA [K01982]
  123418596: large subunit 28S/25S ribosomal RNA [K01982]
  123418597: large subunit 28S/25S ribosomal RNA [K01982]
  123418598: large subunit 28S/25S ribosomal RNA [K01982]
  123418599: large subunit 28S/25S ribosomal RNA [K01982]
  123418600: large subunit 28S/25S ribosomal RNA [K01982]
  123418601: large subunit 28S/25S ribosomal RNA [K01982]
  123418602: large subunit 28S/25S ribosomal RNA [K01982]
  123418603: large subunit 28S/25S ribosomal RNA [K01982]
  123418604: large subunit 28S/25S ribosomal RNA [K01982]
  123418607: large subunit 28S/25S ribosomal RNA [K01982]
  123418608: large subunit 28S/25S ribosomal RNA [K01982]
  123418609: large subunit 28S/25S ribosomal RNA [K01982]
  123418610: large subunit 28S/25S ribosomal RNA [K01982]
  123418611: large subunit 28S/25S ribosomal RNA [K01982]
  123418625: large subunit 28S/25S ribosomal RNA [K01982]
  123418659: large subunit 28S/25S ribosomal RNA [K01982]
  123418662: large subunit 28S/25S ribosomal RNA [K01982]
  123418663: large subunit 28S/25S ribosomal RNA [K01982]
  123418664: large subunit 28S/25S ribosomal RNA [K01982]
  123418665: large subunit 28S/25S ribosomal RNA [K01982]
  123418666: large subunit 28S/25S ribosomal RNA [K01982]
  123418667: large subunit 28S/25S ribosomal RNA [K01982]
  123418668: large subunit 28S/25S ribosomal RNA [K01982]
  123418669: large subunit 28S/25S ribosomal RNA [K01982]
  123418670: large subunit 28S/25S ribosomal RNA [K01982]
